Xylene degradation - Pseudoalteromonas agarivorans
KEGG pathway paga00622
Organism: Pseudoalteromonas agarivorans (Prokaryotes > Bacteria > other Gammaproteobacteria > Pseudoalteromonas)
Derived from the reference map by orthology, which does not show that the pathway is active here.
Class: Metabolism > Xenobiotics biodegradation and metabolism

## Reactions
2-Hydroxy-5-methyl-cis,cis-muconic semialdehyde => 2-Hydroxy-cis-hex-2,4-dienoate. 2-Hydroxy-5-methyl-cis,cis-muconic semialdehyde + H2O <=> Formate + 2-Hydroxy-cis-hex-2,4-dienoate (R05865, EC 3.7.1.9). Catalysed by 2-hydroxymuconate-semialdehyde hydrolase: PAGA_a1999.
